UTP and CTP dephosphorylation I

Organism: Phyllostachys edulis
Source: MosobambooCyc enzyme list, placed on PMN pathways by enzyme name (computationally predicted pathway/genome database)

Reaction steps:
1. 2 H2O + UTP => 2 H+ + 2 phosphate + UMP (EC 3.6.1.5; RXN-12199)
   no enzyme is linked to this step in the database
2. UMP + H2O => uridine + phosphate (EC 3.1.3.5; RXN-14025)
   no enzyme is linked to this step in the database
3. 2 H2O + CTP => 2 H+ + 2 phosphate + CMP (EC 3.6.1.5; RXN-12200)
   no enzyme is linked to this step in the database
4. CMP + H2O => cytidine + phosphate (EC 3.1.3.91, 3.1.3.5; RXN-14026)
   enzyme: CMP phosphatase, encoded by PH02Gene30476
5. ATP + UTP + L-glutamine + H2O => 2 H+ + ADP + phosphate + CTP + L-glutamate (EC 6.3.4.2; CTPSYN-RXN)
   enzyme: CTP synthetase, encoded by PH02Gene33401, PH02Gene14527, PH02Gene20647, PH02Gene26946, PH02Gene33569, PH02Gene04199, PH02Gene05031, PH02Gene07375, PH02Gene01882, PH02Gene23326, PH02Gene46208, PH02Gene01691, PH02Gene06351, PH02Gene22243, PH02Gene17339, PH02Gene19986

Genes (17): PH02Gene30476, PH02Gene33401, PH02Gene14527, PH02Gene20647, PH02Gene26946, PH02Gene33569, PH02Gene04199, PH02Gene05031, PH02Gene07375, PH02Gene01882, PH02Gene23326, PH02Gene46208, PH02Gene01691, PH02Gene06351, PH02Gene22243, PH02Gene17339, PH02Gene19986

Identifier: PWY-7185
Synonyms: pyrimidine nucleotides dephosphorylation
Pathway class: UTP and CTP Dephosphorylation
Linked pathways: UTP -> superpathway of pyrimidine ribonucleotides de novo biosynthesis
Evidence in the reference record: computational

Summary (from the reference record of this pathway):
General Background The de novo pathway of pyrimidine nucleotide synthesis produces only the uridine ribonucleotide UMP. All other ribo- and deoxyribonucleotides have to be derived from that nucleotide. Neither UMP nor UDP can be directly converted to CMP or CDP, respectively. The only uridine-based nucleotide that can be converted to a cytidine-based nucleotide is the triphosphate form UTP. Thus the conversion of uridine-based nucleotides to cytidine-based nucleotides involves the phosphorylation of the de novo-synthesized UMP to UTP and its conversion to CTP (see UTP and CTP de novo biosynthesis). Since the mono- and diphosphate forms are essential for protein and lipid glycosylation reactions (for example, in compounds such as CDP-glycerol and CMP-3-deoxy-β-D-manno-octulosonate), nucleotide triphosphates need to be dephosphorylated to the mono- and diphosphate forms. There are many enzymes that catalyze phosphorylation, dephosphorylation, and amination of pyrimidine nucleotides, and these enzymes are often restricted to specific taxonomic groups. Thus, several pathway variants exist in MetaCyc to describe these transformations. About This Pathway This pathway is predicted to occur only in eukaryotes and thermophilic bacteria and archaea, since one of its key enzymes, EC 3.6.1.15, nucleoside-triphosphatase, is not present in mesophilic bacteria (note that in this pathway display, the reactions of this enzyme are actually labeled as [EC 3.6.1.5]). This enzyme removes the terminal phosphate group from nucleoside triphosphates, generating the corresponding diphophates. Even though the enzymes EC 6.3.4.2, CTP synthase (glutamine hydrolysing), CTP synthase, and EC 3.1.3.5, 5′-nucleotidase, 5′-nucleotidase, have not been studied in plants at this time, they are predicted to function in them [PMID 16669783].
